Pathway: Inflammatory mediator regulation of TRP channels - Neomonachus schauinslandi (Hawaiian monk seal)
KEGG pathway nsu04750
Organism: Neomonachus schauinslandi (Hawaiian monk seal) (Eukaryotes > Animals > Mammals > Carnivora)
Projected from a reference pathway through KEGG orthologs, so not all of it need apply to this organism.
Class: Organismal Systems > Sensory system

Interactions and regulation (reference wiring, genes placed by orthology):
  Key: -> activation, -| inhibition, => induced expression, =| repressed expression, --- binding, -+- dissociation, ..> indirect effect, -/- lost interaction, ... state change.
  Prostaglandin E2 -> PTGER2/PTGER4
  PTGER2/PTGER4 -> 110569839 [GNAS]/110569914 [GNAS]
  110569839 [GNAS]/110569914 [GNAS] -> ADCY1 group (ADCY1, ADCY2, ADCY3, ADCY4, ADCY5, ADCY6, ADCY7, ADCY8, ADCY9)
  ADCY1 group -> 3',5'-Cyclic AMP
  3',5'-Cyclic AMP -> PRKACB/PRKACA
  PRKACB/PRKACA -> TRPV1 (phosphorylation)
  PRKACB/PRKACA -> TRPV4 (indirect effect)
  PRKACB/PRKACA -| TRPM8 (indirect effect)
  Serotonin -> HTR2C/HTR2B/HTR2A
  HTR2C/HTR2B/HTR2A -> 110579709 [GNAQ]
  110579709 [GNAQ] -> PLA2G4A group (PLA2G4A, PLA2G4F, PLA2G4E, PLA2G4B, PLA2G4D, PLA2G6); PLCB3 group (PLCB3, PLCB1, PLCB4, PLCB2)
  PLA2G4A group -> Arachidonate
  PLCB3 group -> D-myo-Inositol 1,4,5-trisphosphate; Diacylglycerol
  D-myo-Inositol 1,4,5-trisphosphate -> ITPR1/ITPR2/ITPR3
  Diacylglycerol -> PRKCE
  PRKCE -> PPP1CA/PPP1CB/PPP1CC; TRPV1
  PRKCE -> TRPA1 (phosphorylation)
  PPP1CA/PPP1CB/PPP1CC -| TRPM8 (dephosphorylation)
  KNG1 -> BDKRB1/BDKRB2
  BDKRB1/BDKRB2 -> 110579709 [GNAQ]
  PLA2G4A group -> Arachidonate/(5Z,7E,9E,14Z,17Z)-Icosapentaenoate; Lysophospholipid
  Arachidonate/(5Z,7E,9E,14Z,17Z)-Icosapentaenoate -| TRPM8
  Lysophospholipid -> TRPM8
  5,6-EET/8,9-EET -> TRPV4
  F2RL1 -> 110579709 [GNAQ]
  Diacylglycerol -> PRKCA group (PRKCA, PRKCB, PRKCG, PRKCD, PRKCE, PRKCH, PRKCQ)
  PRKCA group -> TRPV4 (phosphorylation)
  Histamine -> HRH1
  HRH1 -> 110579709 [GNAQ]
  ATP -> P2RY2
  P2RY2 -> 110579709 [GNAQ]
  Calcium cation -> PRKCE; TRPA1
  12(S)-HPETE -> TRPV1
  H+ -> TRPV1; ASIC1 group (ASIC1, ASIC2, ASIC3, ASIC4, ASIC5)
  Calcium cation -> TRPV1; CALM1 group (CALM1, CALM3, CALML6, CALML4, CALML5, CALM2, 110580773 [CALM], 110586587 [CALM], 110592076 [CALM], 110592156 [CALM], 110592210 [CALM])
  CALM1 group -> CAMK2D group (CAMK2D, CAMK2A, CAMK2G, CAMK2B)
  CAMK2D group -> TRPV1 (phosphorylation)
  Capsaicin -> TRPV1
  12(S)-HPETE/15(S)-HPETE/5(S)-HETE -> TRPV1
  Phorbol -> TRPV4
  IL1B -> IL1R1/IL1RAP
  IL1R1/IL1RAP -> MAP2K3/MAP2K6 (indirect effect)
  MAP2K3/MAP2K6 -> MAPK13 group (MAPK13, MAPK14, MAPK12, MAPK11, MAPK9, MAPK8, MAPK10)
  MAPK13 group -> TRPV1 (indirect effect)
  Resiniferatoxin -> TRPV1
  N-Arachidonyldopamine -> TRPV1
  Anandamide -> TRPV1
  Ethanol -> TRPV1
  IGF1 -> TRPV2
  (-)-Menthol -> TRPM8
  Icilin -> TRPM8
  1,8-Cineole -> TRPM8
  Cinnamaldehyde -> TRPA1
  Allyl isothiocyanate -> TRPA1
  Allicin -> TRPA1
  NGF -> 110573455 [NTRK1]/123323631 [NTRK1]
  110573455 [NTRK1]/123323631 [NTRK1] -> PLCG1/PLCG2; PIK3CB group (PIK3CB, PIK3CD, PIK3CA, PIK3R2, PIK3R1, 110575009 [PIK3R1_2_3])
  PIK3CB group -> PRKCD
  PRKCD -> SRC
  SRC -> TRPV1 (phosphorylation)
  TRPV1 -> TRPV1 (indirect effect)
  PLCG1/PLCG2 -> Diacylglycerol; D-myo-Inositol 1,4,5-trisphosphate
  PRKCE -> TRPV1 (phosphorylation)
  (+)-Camphor/(-)-Camphor -> TRPV3
  2-Aminoethyl diphenylborinate -> TRPV3
  Icilin -> TRPA1

Genes:
  ALOX12 (110584560): polyunsaturated fatty acid lipoxygenase ALOX12 isoform X1 [K00458; EC 1.13.11.31]
  PIK3CB (110570825): phosphatidylinositol 4,5-bisphosphate 3-kinase catalytic subunit beta isoform [K00922; EC 2.7.1.153]
  PIK3CD (110575119): phosphatidylinositol 4,5-bisphosphate 3-kinase catalytic subunit delta isoform isoform X1 [K00922; EC 2.7.1.153]
  PIK3CA (110582352): phosphatidylinositol 4,5-bisphosphate 3-kinase catalytic subunit alpha isoform [K00922; EC 2.7.1.153]
  PLCG1 (110579324): LOW QUALITY PROTEIN: 1-phosphatidylinositol 4,5-bisphosphate phosphodiesterase gamma-1 [K01116; EC 3.1.4.11]
  CALM1 (110571658): calmodulin-1 [K02183]
  CALM3 (110572919): calmodulin-3 [K02183]
  CALML6 (110575336): calmodulin-like protein 6 [K02183]
  110580773: calmodulin-A-like [K02183]
  CALML4 (110583920): LOW QUALITY PROTEIN: calmodulin-like protein 4 [K02183]
  CALML5 (110586535): calmodulin-like protein 5 [K02183]
  110586587: calmodulin-like protein 3 [K02183]
  CALM2 (110590483): calmodulin-2 isoform X1 [K02183]
  110592076: calmodulin-1-like [K02183]
  110592156: calmodulin-like [K02183]
  110592210: calmodulin-1-like [K02183]
  NGF (110580497): beta-nerve growth factor [K02582]
  PIK3R2 (110574558): phosphatidylinositol 3-kinase regulatory subunit beta isoform X1 [K02649]
  110575009: phosphoinositide-3-kinase regulatory subunit alpha/beta/delta [K02649]
  PIK3R1 (110591287): phosphatidylinositol 3-kinase regulatory subunit alpha isoform X1 [K02649]
  PRKCA (110570410): protein kinase C alpha type [K02677; EC 2.7.11.13]
  110573455: high affinity nerve growth factor receptor [K03176; EC 2.7.10.1]
  123323631: high affinity nerve growth factor receptor [K03176; EC 2.7.10.1]
  KNG1 (110582714): kininogen-1 isoform X1 [K03898]
  BDKRB1 (110571550): B1 bradykinin receptor [K03915]
  BDKRB2 (110571549): B2 bradykinin receptor [K03916]
  HRH1 (110584940): histamine H1 receptor [K04149]
  HTR2C (110577201): 5-hydroxytryptamine receptor 2C [K04157]
  HTR2B (110580710): 5-hydroxytryptamine receptor 2B [K04157]
  HTR2A (110587719): 5-hydroxytryptamine receptor 2A [K04157]
  F2RL1 (110589511): proteinase-activated receptor 2 [K04234]
  PTGER2 (110590674): prostaglandin E2 receptor EP2 subtype [K04259]
  PTGER4 (110586237): prostaglandin E2 receptor EP4 subtype [K04261]
  P2RY2 (110593435): P2Y purinoceptor 2 [K04269]
  PRKACB (110580659): cAMP-dependent protein kinase catalytic subunit beta [K04345; EC 2.7.11.11]
  PRKACA (110594123): cAMP-dependent protein kinase catalytic subunit alpha isoform X1 [K04345; EC 2.7.11.11]
  IL1R1 (110572074): LOW QUALITY PROTEIN: interleukin-1 receptor type 1 [K04386]
  MAP2K3 (110584435): dual specificity mitogen-activated protein kinase kinase 3 [K04432; EC 2.7.12.2]
  MAP2K6 (110570428): dual specificity mitogen-activated protein kinase kinase 6 [K04433; EC 2.7.12.2]
  MAPK9 (110580283): LOW QUALITY PROTEIN: mitogen-activated protein kinase 9 [K04440; EC 2.7.11.24]
  MAPK8 (110589690): mitogen-activated protein kinase 8 isoform X1 [K04440; EC 2.7.11.24]
  MAPK10 (110591392): mitogen-activated protein kinase 10 isoform X1 [K04440; EC 2.7.11.24]
  MAPK13 (110575614): mitogen-activated protein kinase 13 isoform X1 [K04441; EC 2.7.11.24]
  MAPK14 (110575674): mitogen-activated protein kinase 14 isoform X1 [K04441; EC 2.7.11.24]
  MAPK12 (110578302): mitogen-activated protein kinase 12 isoform X1 [K04441; EC 2.7.11.24]
  MAPK11 (110578303): mitogen-activated protein kinase 11 isoform X1 [K04441; EC 2.7.11.24]
  CAMK2D (110575536): calcium/calmodulin-dependent protein kinase type II subunit delta isoform X4 [K04515; EC 2.7.11.17]
  CAMK2A (110586778): calcium/calmodulin-dependent protein kinase type II subunit alpha [K04515; EC 2.7.11.17]
  CAMK2G (110589302): calcium/calmodulin-dependent protein kinase type II subunit gamma isoform X1 [K04515; EC 2.7.11.17]
  CAMK2B (110592665): calcium/calmodulin-dependent protein kinase type II subunit beta [K04515; EC 2.7.11.17]
  IL1B (110587160): interleukin-1 beta [K04519]
  110569839: neuroendocrine secretory protein 55 [K04632]
  110569914: guanine nucleotide-binding protein G(s) subunit alpha isoforms XLas isoform X1 [K04632]
  110579709: guanine nucleotide-binding protein G(q) subunit alpha [K04634]
  IL1RAP (110582733): interleukin-1 receptor accessory protein [K04723]
  ASIC2 (110592982): acid-sensing ion channel 2 isoform X1 [K04828]
  ASIC1 (110593560): acid-sensing ion channel 1 [K04829]
  ASIC3 (110582987): acid-sensing ion channel 3 isoform X1 [K04830]
  ASIC4 (110592198): acid-sensing ion channel 4 isoform X2 [K04831]
  ASIC5 (110588620): acid-sensing ion channel 5 [K04832]
  ITPR1 (110584934): inositol 1,4,5-trisphosphate receptor type 1 isoform X1 [K04958]
  ITPR2 (110580957): inositol 1,4,5-trisphosphate receptor type 2 [K04959]
  ITPR3 (110575641): inositol 1,4,5-trisphosphate receptor type 3 isoform X1 [K04960]
  TRPV2 (110584589): transient receptor potential cation channel subfamily V member 2 isoform X1 [K04971]
  TRPV3 (110592792): transient receptor potential cation channel subfamily V member 3 isoform X1 [K04972]
  TRPV4 (110592484): transient receptor potential cation channel subfamily V member 4 isoform X1 [K04973]
  TRPM8 (110570882): transient receptor potential cation channel subfamily M member 8 [K04983]
  TRPA1 (110578825): transient receptor potential cation channel subfamily A member 1 [K04984]
  TRPV1 (110593048): transient receptor potential cation channel subfamily V member 1 [K05222]
  IGF1 (110578055): insulin-like growth factor I isoform X1 [K05459]
  SRC (110579592): proto-oncogene tyrosine-protein kinase Src [K05704; EC 2.7.10.2]
  PLCB3 (110575943): 1-phosphatidylinositol 4,5-bisphosphate phosphodiesterase beta-3 isoform X1 [K05858; EC 3.1.4.11]
  PLCB1 (110579316): 1-phosphatidylinositol 4,5-bisphosphate phosphodiesterase beta-1 [K05858; EC 3.1.4.11]
  PLCB4 (110579349): 1-phosphatidylinositol 4,5-bisphosphate phosphodiesterase beta-4 isoform X1 [K05858; EC 3.1.4.11]
  PLCB2 (110585213): 1-phosphatidylinositol 4,5-bisphosphate phosphodiesterase beta-2 isoform X1 [K05858; EC 3.1.4.11]
  PLCG2 (110593864): 1-phosphatidylinositol 4,5-bisphosphate phosphodiesterase gamma-2 [K05859; EC 3.1.4.11]
  PRKCD (110584785): protein kinase C delta type [K06068; EC 2.7.11.13]
  PPP1CA (110576035): serine/threonine-protein phosphatase PP1-alpha catalytic subunit isoform X1 [K06269; EC 3.1.3.16]
  PPP1CB (110587585): serine/threonine-protein phosphatase PP1-beta catalytic subunit [K06269; EC 3.1.3.16]
  PPP1CC (110588340): serine/threonine-protein phosphatase PP1-gamma catalytic subunit isoform X1 [K06269; EC 3.1.3.16]
  110589090: cytochrome P450 2C21 isoform X1 [K07413; EC 1.14.14.1]
  110589295: cytochrome P450 2C41 isoform X1 [K07413; EC 1.14.14.1]
  110571781: cytochrome P450 2J2 [K07418; EC 1.14.14.1, 1.14.14.73, 1.14.14.74, 1.14.14.75]
  110578763: cytochrome P450 4A11-like [K07425; EC 1.14.14.80]
  ADCY1 (110592662): adenylate cyclase type 1 [K08041; EC 4.6.1.1]
  ADCY2 (110591563): adenylate cyclase type 2 [K08042; EC 4.6.1.1]
  ADCY3 (110587205): adenylate cyclase type 3 isoform X1 [K08043; EC 4.6.1.1]
  ADCY4 (110585498): adenylate cyclase type 4 [K08044; EC 4.6.1.1]
  ADCY5 (110582647): adenylate cyclase type 5 [K08045; EC 4.6.1.1]
  ADCY6 (110593651): adenylate cyclase type 6 [K08046; EC 4.6.1.1]
  ADCY7 (110593510): adenylate cyclase type 7 [K08047; EC 4.6.1.1]
  ADCY8 (110578940): adenylate cyclase type 8 [K08048; EC 4.6.1.1]
  ADCY9 (110588085): adenylate cyclase type 9 [K08049; EC 4.6.1.1]
  PLA2G4A (110574204): cytosolic phospholipase A2 [K16342; EC 3.1.1.4]
  PLA2G4F (110585416): cytosolic phospholipase A2 zeta isoform X1 [K16342; EC 3.1.1.4]
  PLA2G4E (110585417): cytosolic phospholipase A2 epsilon isoform X2 [K16342; EC 3.1.1.4]
  PLA2G4B (110585419): cytosolic phospholipase A2 beta [K16342; EC 3.1.1.4]
  PLA2G4D (110585435): cytosolic phospholipase A2 delta [K16342; EC 3.1.1.4]
  PLA2G6 (110577931): 85/88 kDa calcium-independent phospholipase A2 isoform X1 [K16343; EC 3.1.1.4]
  PRKCE (110590351): protein kinase C epsilon type [K18050; EC 2.7.11.13]
  PRKCH (110590532): protein kinase C eta type isoform X1 [K18051; EC 2.7.11.13]
  PRKCQ (110586479): protein kinase C theta type isoform X1 [K18052; EC 2.7.11.13]
  PRKCB (110577506): protein kinase C beta type [K19662; EC 2.7.11.13]
  PRKCG (110573626): protein kinase C gamma type [K19663; EC 2.7.11.13]
